Organism: Vibrio aquimaris. Proteins placed by automatic annotation (unreviewed entries).

Member: glutathione gamma-glutamate hydrolase (EC 3.4.19.13); gamma-glutamyltransferase (EC 2.3.2.2). Genes: ggt (FIV01_14085, A0A5P9CMQ2)
  glutathione + H2O = L-cysteinylglycine + L-glutamate [RHEA:28807]
  an N-terminal (5-L-glutamyl)-[peptide] + an alpha-amino acid = 5-L-glutamyl amino acid + an N-terminal L-alpha-aminoacyl-[peptide] [RHEA:23904]
  an S-substituted glutathione + H2O = an S-substituted L-cysteinylglycine + L-glutamate [RHEA:59468]

Pathway: glutathione metabolism (sulfur metabolism) in Vibrio aquimaris.
